AMP biosynthesis via salvage pathway in Tepidibacillus decaturensis

Class: Purine metabolism. Proteins placed by automatic annotation (unreviewed entries).

Sub-pathway: AMP from ADP
Step 1 of 1: adenylate kinase (EC 2.7.4.3). Genes: adk (U473_13505, A0A135L7H6)
  AMP + ATP = 2 ADP [RHEA:12973]

Sub-pathway: AMP from adenine
Step 1 of 1: adenine phosphoribosyltransferase (EC 2.4.2.7). Genes: apt (U473_03045, A0A135L287)
  AMP + diphosphate = 5-phospho-alpha-D-ribose 1-diphosphate + adenine [RHEA:16609]
